Seed development

Organism: Vicia faba var. faba
Source: Plant Reactome R-VFA-9623902; GO: seed development (GO:0048316)

Inferred computationally, by protein orthology, from the curated rice pathway; names of forms and residue numbers follow that pathway's proteins.

Parent pathway: Reproductive structure development
Child pathways:
- Regulatory network of nutrient accumulation
- Regulation of seed size

Genes (sub-pathways included) (119): Vfaba.Hedin2.R1.1g060000, Vfaba.Hedin2.R1.1g068200, Vfaba.Hedin2.R1.1g083480, Vfaba.Hedin2.R1.1g083520, Vfaba.Hedin2.R1.1g120520, Vfaba.Hedin2.R1.1g170240, Vfaba.Hedin2.R1.1g217440, Vfaba.Hedin2.R1.1g238960, Vfaba.Hedin2.R1.1g239720, Vfaba.Hedin2.R1.1g276560, Vfaba.Hedin2.R1.1g283720, Vfaba.Hedin2.R1.1g287480, Vfaba.Hedin2.R1.1g315600, Vfaba.Hedin2.R1.1g406640, Vfaba.Hedin2.R1.1g427840, Vfaba.Hedin2.R1.1g427880, Vfaba.Hedin2.R1.1g452720, Vfaba.Hedin2.R1.1g454360, Vfaba.Hedin2.R1.1g467200, Vfaba.Hedin2.R1.1g471520, Vfaba.Hedin2.R1.1g472920, Vfaba.Hedin2.R1.1g494600, Vfaba.Hedin2.R1.2g035800, Vfaba.Hedin2.R1.2g040280, Vfaba.Hedin2.R1.2g044040, Vfaba.Hedin2.R1.2g066520, Vfaba.Hedin2.R1.2g067760, Vfaba.Hedin2.R1.2g083000, Vfaba.Hedin2.R1.2g102080, Vfaba.Hedin2.R1.2g113280, Vfaba.Hedin2.R1.2g114440, Vfaba.Hedin2.R1.2g131040, Vfaba.Hedin2.R1.2g158840, Vfaba.Hedin2.R1.2g162360, Vfaba.Hedin2.R1.2g201160, Vfaba.Hedin2.R1.2g210200, Vfaba.Hedin2.R1.2g218080, Vfaba.Hedin2.R1.2g268200, Vfaba.Hedin2.R1.3g056800, Vfaba.Hedin2.R1.3g062200, Vfaba.Hedin2.R1.3g071960, Vfaba.Hedin2.R1.3g072800, Vfaba.Hedin2.R1.3g079400, Vfaba.Hedin2.R1.3g081240, Vfaba.Hedin2.R1.3g082000, Vfaba.Hedin2.R1.3g089080, Vfaba.Hedin2.R1.3g103960, Vfaba.Hedin2.R1.3g104160, Vfaba.Hedin2.R1.3g108760, Vfaba.Hedin2.R1.3g113760, Vfaba.Hedin2.R1.3g117160, Vfaba.Hedin2.R1.3g117200, Vfaba.Hedin2.R1.3g138920, Vfaba.Hedin2.R1.3g186320, Vfaba.Hedin2.R1.3g218920, Vfaba.Hedin2.R1.3g219320, Vfaba.Hedin2.R1.3g229520, Vfaba.Hedin2.R1.3g236120, Vfaba.Hedin2.R1.4g015360, Vfaba.Hedin2.R1.4g052880, Vfaba.Hedin2.R1.4g065360, Vfaba.Hedin2.R1.4g081600, Vfaba.Hedin2.R1.4g134080, Vfaba.Hedin2.R1.4g146880, Vfaba.Hedin2.R1.4g178080, Vfaba.Hedin2.R1.4g195040, Vfaba.Hedin2.R1.4g206480, Vfaba.Hedin2.R1.4g229520, Vfaba.Hedin2.R1.4g229840, Vfaba.Hedin2.R1.5g004960, Vfaba.Hedin2.R1.5g008400, Vfaba.Hedin2.R1.5g011160, Vfaba.Hedin2.R1.5g081600, Vfaba.Hedin2.R1.5g112280, Vfaba.Hedin2.R1.5g116560, Vfaba.Hedin2.R1.5g136800, Vfaba.Hedin2.R1.5g137240, Vfaba.Hedin2.R1.5g137280, Vfaba.Hedin2.R1.5g137320, Vfaba.Hedin2.R1.5g137360, Vfaba.Hedin2.R1.5g137400, Vfaba.Hedin2.R1.5g137440, Vfaba.Hedin2.R1.5g147880, Vfaba.Hedin2.R1.5g158080, Vfaba.Hedin2.R1.5g159200, Vfaba.Hedin2.R1.5g170680, Vfaba.Hedin2.R1.5g171600, Vfaba.Hedin2.R1.5g176680, Vfaba.Hedin2.R1.5g186200, Vfaba.Hedin2.R1.5g187480, Vfaba.Hedin2.R1.6g007160, Vfaba.Hedin2.R1.6g017680, Vfaba.Hedin2.R1.6g027480, Vfaba.Hedin2.R1.6g040280, Vfaba.Hedin2.R1.6g043880, Vfaba.Hedin2.R1.6g047320, Vfaba.Hedin2.R1.6g053280, Vfaba.Hedin2.R1.6g058640, Vfaba.Hedin2.R1.6g071920, Vfaba.Hedin2.R1.6g092600, Vfaba.Hedin2.R1.6g114280, Vfaba.Hedin2.R1.6g115560, Vfaba.Hedin2.R1.6g131280, Vfaba.Hedin2.R1.6g164240, Vfaba.Hedin2.R1.6g187520, Vfaba.Hedin2.R1.6g200080, Vfaba.Hedin2.R1.Ung002000, Vfaba.Hedin2.R1.Ung007560, Vfaba.Hedin2.R1.Ung011440, Vfaba.Hedin2.R1.Ung019160, Vfaba.Hedin2.R1.Ung025360, Vfaba.Hedin2.R1.Ung031480, Vfaba.Hedin2.R1.Ung043000, Vfaba.Hedin2.R1.Ung047560, Vfaba.Hedin2.R1.Ung052080, Vfaba.Hedin2.R1.Ung088240, Vfaba.Hedin2.R1.Ung097480, Vfaba.Hedin2.R1.Ung115760, Vfaba.Hedin2.R1.Ung115800